Protein biosynthesis > organelle machinery > mitochondrial ribosome > large ribosomal subunit proteome > component mtRPL30
Malus domestica, MapMan bin assignment (PLAZA 5.0)

Identifier: 17.7.1.1.27
Parent bin: Protein biosynthesis > organelle machinery > mitochondrial ribosome > large ribosomal subunit proteome

Genes assigned to this bin (1):
- MD09G1112900
